Organism: Dioscorea dumetorum
Source: MapMan bin assignment (PLAZA 5.0)

ESCRT-mediated sorting (51):
DDU002G0491, DDU191G0015, DDU274G0051, DDU473G0070, DDU407G0052, DDU111G0008, DDU584G0020, DDU512G0279, DDU002G0664, DDU625G0013, DDU242G0015, DDU049G0397, DDU888G0034, DDU274G0422, DDU220G0017, DDU256G0604, DDU330G0019, DDU561G0012, DDU303G0013, DDU193G0011, DDU362G0016, DDU002G0152, DDU191G0014, DDU512G0136, DDU506G0140,
DDU506G0194, DDU286G0011, DDU775G0348, DDU815G0016, DDU503G0021, DDU477G0188, DDU273G0004, DDU506G0265, DDU743G0051, DDU473G0099, DDU500G0294, DDU102G0139, DDU500G0178, DDU506G0014, DDU274G0040, DDU343G0002, DDU509G0046, DDU316G0016, DDU914G0023, DDU115G0024, DDU049G0140, DDU316G0021, DDU689G0156, DDU775G0134, DDU556G1229,
DDU242G0022

Retromer-mediated protein recycling (21):
DDU870G0012, DDU011G0001, DDU352G0013, DDU049G0315, DDU014G0008, DDU743G0008, DDU324G0007, DDU112G0004, DDU550G0297, DDU033G0006, DDU256G0587, DDU049G0556, DDU033G0015, DDU049G0043, DDU059G0051, DDU565G0241, DDU022G0023, DDU261G0015, DDU047G0025, DDU693G0619, DDU512G0180

Ubiquitylated cargo adaptation (18):
DDU002G0475, DDU022G0031, DDU059G0376, DDU155G0015, DDU156G0003, DDU256G0598, DDU256G0633, DDU556G0185, DDU556G1116, DDU613G0640, DDU681G0010, DDU687G0025, DDU689G0087, DDU734G0007, DDU739G0435, DDU800G0013, DDU802G0004, DDU879G0334

Recycling (2):
DDU158G0013, DDU430G0168

Clathrin-independent machinery (2):
DDU292G0015, DDU469G0435

MapMan bin: Vesicle trafficking > endocytic trafficking
Identifier: 22.4
Parent bin: Vesicle trafficking
Child terms with annotated genes: Vesicle trafficking > endocytic trafficking > ESCRT-mediated sorting (51); Vesicle trafficking > endocytic trafficking > Retromer-mediated protein recycling (21); Vesicle trafficking > endocytic trafficking > ubiquitylated cargo adaptation (18); Vesicle trafficking > endocytic trafficking > endocytic recycling (2); Vesicle trafficking > endocytic trafficking > clathrin-independent machinery (2)
